Protein biosynthesis > ribosome biogenesis > large ribosomal subunit (LSU) > LSU processome > pre-60S ribosomal subunit nuclear export > export factor (ARX1)
Glycine max, MapMan bin assignment (MapMan store resource 533)

Identifier: 17.1.2.2.2.2
Parent bin: Protein biosynthesis > ribosome biogenesis > large ribosomal subunit (LSU) > LSU processome > pre-60S ribosomal subunit nuclear export

Genes assigned to this bin (5):
glyma.03g055500 glyma.16g098600 LOC100781302 LOC100787986 LOC100788381
